Organism: Olea europaea
Source: MapMan bin assignment (PLAZA 5.0)

Genes assigned to this bin (15):
Oeu051142.1, Oeu018030.1, Oeu027611.1, Oeu049523.1, Oeu029654.3, Oeu046811.1, Oeu015552.1, Oeu003978.1, Oeu015224.1, Oeu056219.1, Oeu022782.2, Oeu014027.1, Oeu035369.2, Oeu027283.1, Oeu046812.2

MapMan bin: Solute transport > channels > mechanosensitive ion channel (MSL)
Identifier: 24.3.5
Parent bin: Solute transport > channels
